Gut microbiome atlas model msp_0836: Fatty Acid Degradation
Organism: unclassified Muribaculaceae (metagenomic species pangenome msp_0836)
8 reactions.
The model file names no subsystems; reactions are grouped by the subsystem or pathway that their identifiers have in BiGG, VMH, KEGG or MetaCyc, so a group may be only a fragment of its pathway.

1. Butanoyl-CoA:oxygen 2-oxidoreductase (rxn00872), EC 1.3.3.6, 1.3.99.2, 1.3.99.3, 1.3.99.-
   Crotonyl-CoA + FADH2 => FAD + Butyryl-CoA  (cytosol)

2. Palmitoyl-CoA:oxygen 2-oxidoreductase (rxn00946), EC 1.3.3.6, 1.3.99.3, 1.3.99.13, 1.3.99.-
   FADH2 + (2E)-Hexadecenoyl-CoA => FAD + Palmitoyl-CoA  (cytosol)

3. Octanoyl-CoA:oxygen 2-oxidoreductase (rxn02679), EC 1.3.3.6, 1.3.99.3, 1.3.99.13, 1.3.99.-
   FADH2 + (2E)-Octenoyl-CoA => FAD + Octanoyl-CoA  (cytosol)

4. Lauroyl-CoA:(acceptor) 2,3-oxidoreductase (rxn02720), EC 1.3.3.6, 1.3.99.3, 1.3.99.13, 1.3.99.-
   FADH2 + (2E)-Dodecenoyl-CoA => FAD + Lauroyl-CoA  (cytosol)

5. Tetradecanoyl-CoA:(acceptor) 2,3-oxidoreductase (rxn02803), EC 1.3.3.6, 1.3.99.3, 1.3.99.13, 1.3.99.-
   FADH2 + (2E)-Tetradecenoyl-CoA => FAD + Myristoyl-CoA  (cytosol)

6. Hexanoyl-CoA:(acceptor) 2,3-oxidoreductase (rxn03251), EC 1.3.3.6, 1.3.99.2, 1.3.99.3, 1.3.99.13, 1.3.99.-
   FADH2 + (2E)-Hexenoyl-CoA => FAD + Hexanoyl-CoA  (cytosol)

7. Decanoyl-CoA:(acceptor) 2,3-oxidoreductase (rxn03253), EC 1.3.3.6, 1.3.99.3, 1.3.99.13, 1.3.99.-
   FADH2 + (2E)-Decenoyl-CoA => FAD + Decanoyl-CoA  (cytosol)

8. Rubredoxin:NAD+ oxidoreductase (rxn06071), EC 1.18.1.1, 1.18.1.4
   NAD + Reduced rubredoxin <=> NADH + H+ + Oxidized rubredoxin  (cytosol)